L-threonine biosynthesis in Natranaerobius trueperi

Class: Amino-acid biosynthesis. Proteins placed by automatic annotation (unreviewed entries).

Sub-pathway: L-threonine from L-aspartate
Step 1 of 5: aspartate kinase (EC 2.7.2.4). Genes: CDO51_04375 (A0A226BZF3)
  L-aspartate + ATP = 4-phospho-L-aspartate + ADP [RHEA:23776]
Step 2 of 5: aspartate-semialdehyde dehydrogenase (EC 1.2.1.11). Genes: asd (CDO51_07765, A0A226BX29)
  L-aspartate 4-semialdehyde + phosphate + NADP(+) = 4-phospho-L-aspartate + NADPH + H(+) [RHEA:24284]
